Organism: Citrifermentans bemidjiense Bem. Proteins placed by automatic annotation (unreviewed entries).

Other members. Genes: Gbem_3125 (B5E8W3)

Pathway: acetoin degradation (ketone degradation) in Citrifermentans bemidjiense Bem.
